Organism: Xylanimonas oleitrophica. Proteins placed by automatic annotation (unreviewed entries).

Sub-pathway: L-seryl-tRNA(Sec) from L-serine and tRNA(Sec)
Step 1 of 1: serine--tRNA ligase (EC 6.1.1.11). Genes: serS (DNL40_07495, A0A2W5WYF6)
  tRNA(Ser) + L-serine + ATP = L-seryl-tRNA(Ser) + AMP + diphosphate + H(+) [RHEA:12292]
  tRNA(Sec) + L-serine + ATP = L-seryl-tRNA(Sec) + AMP + diphosphate + H(+) [RHEA:42580]

Pathway: selenocysteinyl-tRNA(Sec) biosynthesis (aminoacyl-trna biosynthesis) in Xylanimonas oleitrophica.
